Arginine and proline metabolism in endosymbiont TC1 of Trimyema compressum
Subsystem of EMBL GEMs endosymbiont TC1 of Trimyema compressum, a genome-scale metabolic model of endosymbiont TC1 of Trimyema compressum. It holds 21 reactions and 15 genes.
The model file names no subsystems; reactions are grouped by the subsystem or pathway that their identifiers have in BiGG, VMH, KEGG or MetaCyc, so a group may be only a fragment of its pathway.

1. Acetylornithine deacetylase (ACODA), EC 3.5.1.16
   N2-Acetyl-L-ornithine + H2O → Acetate + Ornithine  (cytosol)
   Genes: WP_088369918.1

2. Ornithine carbamoyltransferase (OCBT), EC 2.1.3.3
   Carbamoyl phosphate + Ornithine ⇌ L-Citrulline + H+ + Phosphate  (cytosol)
   Genes: WP_088369542.1

3. Argininosuccinate synthase (ARGSS), EC 6.3.4.5
   L-Aspartate + ATP + L-Citrulline → AMP + N(omega)-(L-Arginino)succinate + H+ + Diphosphate  (cytosol)

4. Argininosuccinate lyase (ARGSL), EC 4.3.2.1
   N(omega)-(L-Arginino)succinate ⇌ L-Arginine + Fumarate  (cytosol)
   Genes: WP_088369046.1

5. Arginine decarboxylase (ARGDC), EC 4.1.1.19
   L-Arginine + H+ → Agmatine + CO2  (cytosol)
   Genes: WP_088369941.1 or WP_088370390.1

6. Agmatinase (AGMT), EC 3.5.3.11
   Agmatine + H2O → Putrescine + Urea  (cytosol)
   Genes: WP_088370669.1

7. Spermidine synthase (SPMS), EC 2.5.1.16
   S-Adenosylmethioninamine + Putrescine → 5-Methylthioadenosine + H+ + Spermidine  (cytosol)
   Genes: WP_088369939.1

8. Methylthioadenosine nucleosidase (MTAN), EC 3.2.2.9
   5-Methylthioadenosine + H2O → 5-Methylthio-D-ribose + Adenine  (cytosol)

9. Ornithine Decarboxylase (ORNDC), EC 4.1.1.17
   H+ + Ornithine → CO2 + Putrescine  (cytosol)
   Genes: WP_088369941.1 or WP_088370390.1

10. Ornithine transaminase (ORNTA), EC 2.6.1.13
   2-Oxoglutarate + Ornithine → L-Glutamate + L-Glutamate 5-semialdehyde  (cytosol)
   Genes: WP_088370437.1

11. L-glutamate 5-semialdehyde dehydratase (spontaneous) (G5SADs)
   L-Glutamate 5-semialdehyde → 1-Pyrroline-5-carboxylate + H+ + H2O  (cytosol)
   Genes: none (spontaneous)

12. Pyrroline-5-carboxylate reductase (P5CR), EC 1.5.1.2
   1-Pyrroline-5-carboxylate + 2 H+ + NADPH → NADP+ + L-Proline  (cytosol)
   Genes: WP_088369432.1

13. Pyrroline-5-carboxylate reductase(nadh) (P5CRx), EC 1.5.99.8
   1-Pyrroline-5-carboxylate + 2 H+ + NADH → NAD+ + L-Proline  (cytosol)
   Genes: WP_088369432.1

14. N-acetylglutamate synthase (ACGS), EC 2.3.1.1
   Acetyl-CoA + L-Glutamate → N-Acetyl-L-glutamate + CoA + H+  (cytosol)
   Genes: WP_088370439.1

15. Acetylglutamate kinase (ACGK), EC 2.7.2.8
   N-Acetyl-L-glutamate + ATP → N-Acetyl-L-glutamyl 5-phosphate + ADP  (cytosol)
   Genes: WP_088370438.1

16. N-acetyl-g-glutamyl-phosphate reductase (AGPR), EC 1.2.1.38
   N-Acetyl-L-glutamate 5-semialdehyde + NADP+ + Phosphate ⇌ N-Acetyl-L-glutamyl 5-phosphate + H+ + NADPH  (cytosol)
   Genes: WP_088370693.1

17. Acetylornithine transaminase (ACOTA), EC 2.6.1.11
   N2-Acetyl-L-ornithine + 2-Oxoglutarate ⇌ N-Acetyl-L-glutamate 5-semialdehyde + L-Glutamate  (cytosol)
   Genes: WP_088370437.1

18. N-acetylornithine deacetylase (NACODA)
   N-Acetyl-L-glutamate 5-semialdehyde + H2O → Acetate + L-Glutamate 5-semialdehyde  (cytosol)
   Genes: WP_088369918.1

19. Glutamate 5-kinase (GLU5K), EC 2.7.2.11
   ATP + L-Glutamate → ADP + L-Glutamate 5-phosphate  (cytosol)
   Genes: WP_088369992.1

20. Glutamate-5-semialdehyde dehydrogenase (G5SD), EC 1.2.1.41
   L-Glutamate 5-phosphate + H+ + NADPH → L-Glutamate 5-semialdehyde + NADP+ + Phosphate  (cytosol)
   Genes: WP_088369991.1

21. Adenosylmethionine decarboxylase (ADMDC), EC 4.1.1.50
   S-Adenosyl-L-methionine + H+ → S-Adenosylmethioninamine + CO2  (cytosol)
   Genes: WP_088369940.1